Butanoate metabolism - Pseudomonas triclosanedens
KEGG pathway ptrl00650
Organism: Pseudomonas triclosanedens (Prokaryotes > Bacteria > other Gammaproteobacteria > Pseudomonas)
Genes are placed on KEGG's reference pathway by orthology. The organism may not use every step.
Only part of this genome's gene assignments is listed here.
Class: Metabolism > Carbohydrate metabolism

Ketone body biosynthesis, acetyl-CoA => acetoacetate/3-hydroxybutyrate/acetone (module M00088, partly present)
1. Acetyl-CoA <=> Acetoacetyl-CoA. 2 Acetyl-CoA <=> CoA + Acetoacetyl-CoA (R00238, EC 2.3.1.9). Catalysed by acetyl-CoA C-acetyltransferase: OU419_11690, OU419_12920, OU419_13580, OU419_23030, OU419_24655.
2. Acetoacetyl-CoA + Acetyl-CoA => (S)-3-Hydroxy-3-methylglutaryl-CoA. Reaction R01978.
3. (S)-3-Hydroxy-3-methylglutaryl-CoA => Acetoacetate + Acetyl-CoA. (S)-3-Hydroxy-3-methylglutaryl-CoA <=> Acetyl-CoA + Acetoacetate (R01360, EC 4.1.3.4). Catalysed by hydroxymethylglutaryl-CoA lyase: OU419_12675.
4. Acetoacetate <=> (R)-3-Hydroxybutanoate. (R)-3-Hydroxybutanoate + NAD+ <=> Acetoacetate + NADH + H+ (R01361, EC 1.1.1.30). Catalysed by 3-hydroxybutyrate dehydrogenase: OU419_22720.
5. From the product of step 3: Acetoacetate => Acetone. Reaction R01366.

Further reactions
4-Aminobutanoate <=> Succinate semialdehyde. 4-Aminobutanoate + 2-Oxoglutarate <=> Succinate semialdehyde + L-Glutamate (R01648, EC 2.6.1.19). Catalysed by 5-aminovalerate/4-aminobutyrate aminotransferase: gabT (OU419_01585).
Succinate semialdehyde => Succinate. Succinate semialdehyde + NAD+ + H2O <=> Succinate + NADH + H+ (R00713, EC 1.2.1.16, 1.2.1.24). Catalysed by succinate-semialdehyde dehydrogenase / glutarate-semialdehyde dehydrogenase: gabD (OU419_01580), OU419_07455; succinate-semialdehyde dehydrogenase: OU419_12735.
Succinate semialdehyde => Succinate. Succinate semialdehyde + NADP+ + H2O <=> Succinate + NADPH + H+ (R00714, EC 1.2.1.16, 1.2.1.79). Catalysed by succinate-semialdehyde dehydrogenase / glutarate-semialdehyde dehydrogenase: gabD, OU419_07455; succinate-semialdehyde dehydrogenase: OU419_12735.
Acetoacetate <=> Acetoacetyl-CoA. Succinyl-CoA + Acetoacetate <=> Succinate + Acetoacetyl-CoA (R00410, EC 2.8.3.5). Catalysed by 3-oxoacid CoA-transferase subunit A: OU419_13570; 3-oxoacid CoA-transferase subunit B: OU419_13575.
Acetoacetate => Acetoacetyl-CoA. ATP + Acetoacetate + CoA <=> AMP + Diphosphate + Acetoacetyl-CoA (R01357, EC 6.2.1.16). Catalysed by acetoacetyl-CoA synthetase: OU419_12670.
Propan-2-ol <=> Acetone. Propan-2-ol + NAD+ <=> Acetone + NADH + H+ (R10703, EC 1.1.1.-). Catalysed by alcohol dehydrogenase: OU419_21755.
Succinate <=> Fumarate. Quinone + Succinate <=> Hydroquinone + Fumarate (R02164, EC 1.3.5.1). Catalysed by succinate dehydrogenase flavoprotein subunit: sdhA (OU419_17400); succinate dehydrogenase iron-sulfur subunit: OU419_17395; succinate dehydrogenase cytochrome b subunit: sdhC (OU419_17410); succinate dehydrogenase membrane anchor subunit: sdhD (OU419_17405).
(R)-Malate <=> Pyruvate. (R)-Malate + NAD+ <=> Pyruvate + CO2 + NADH + H+ (R00215, EC 1.1.1.83). Catalysed by tartrate dehydrogenase/decarboxylase / D-malate dehydrogenase: OU419_07440.
Pyruvate => (S)-2-Acetolactate. (S)-2-Acetolactate + CO2 <=> 2 Pyruvate (R00226, EC 2.2.1.6). Catalysed by acetolactate synthase I/II/III large subunit: OU419_20755, OU419_22215, OU419_23985; acetolactate synthase I/III small subunit: ilvN (OU419_23980).
Butanal => Butanoyl-CoA. Butanal + CoA + NAD+ <=> Butanoyl-CoA + NADH + H+ (R01172, EC 1.2.1.10). Catalysed by acetaldehyde dehydrogenase: OU419_14735.
Butanoyl-CoA => Crotonoyl-CoA. Butanoyl-CoA + FAD <=> FADH2 + Crotonoyl-CoA (R01175, EC 1.3.8.1). Catalysed by butyryl-CoA dehydrogenase: OU419_12925.
Crotonoyl-CoA => Butanoyl-CoA. Butanoyl-CoA + NAD+ <=> Crotonoyl-CoA + NADH + H+ (R01171, EC 1.3.1.44). Catalysed by enoyl-[acyl-carrier protein] reductase / trans-2-enoyl-CoA reductase (NAD+): fabV (OU419_19330).
Crotonoyl-CoA <=> (S)-3-Hydroxybutanoyl-CoA. (S)-3-Hydroxybutanoyl-CoA <=> Crotonoyl-CoA + H2O (R03026, EC 4.2.1.17). Catalysed by enoyl-CoA hydratase: OU419_06690, OU419_13190; 3-hydroxyacyl-CoA dehydrogenase / enoyl-CoA hydratase / 3-hydroxybutyryl-CoA epimerase: OU419_11695; 3-hydroxyacyl-CoA dehydrogenase / enoyl-CoA hydratase / 3-hydroxybutyryl-CoA epimerase / enoyl-CoA isomerase: fadB (OU419_19625).
(S)-3-Hydroxybutanoyl-CoA <=> Acetoacetyl-CoA. (S)-3-Hydroxybutanoyl-CoA + NAD+ <=> Acetoacetyl-CoA + NADH + H+ (R01975, EC 1.1.1.35). Catalysed by 3-hydroxyacyl-CoA dehydrogenase / enoyl-CoA hydratase / 3-hydroxybutyryl-CoA epimerase: OU419_11695; 3-hydroxyacyl-CoA dehydrogenase / enoyl-CoA hydratase / 3-hydroxybutyryl-CoA epimerase / enoyl-CoA isomerase: fadB; 3-hydroxyacyl-CoA dehydrogenase: OU419_00260.
(S)-3-Hydroxybutanoyl-CoA <=> Acetoacetyl-CoA. (S)-3-Hydroxybutanoyl-CoA + NADP+ <=> Acetoacetyl-CoA + NADPH + H+ (R01976, EC 1.1.1.157). Catalysed by 3-hydroxybutyryl-CoA dehydrogenase: OU419_00235, paaC (OU419_13180).
(S)-3-Hydroxybutanoyl-CoA <=> (R)-3-Hydroxybutanoyl-CoA (R03276, EC 5.1.2.3). Catalysed by 3-hydroxyacyl-CoA dehydrogenase / enoyl-CoA hydratase / 3-hydroxybutyryl-CoA epimerase: OU419_11695; 3-hydroxyacyl-CoA dehydrogenase / enoyl-CoA hydratase / 3-hydroxybutyryl-CoA epimerase / enoyl-CoA isomerase: fadB.
(R)-3-Hydroxybutanoyl-CoA <=> Crotonoyl-CoA. (R)-3-Hydroxybutanoyl-CoA <=> Crotonoyl-CoA + H2O (R03027, EC 4.2.1.55). Catalysed by 3-hydroxybutyryl-CoA dehydratase: OU419_07990.
(R)-3-Hydroxybutanoyl-CoA <=> Poly-beta-hydroxybutyrate. n (R)-3-Hydroxybutanoyl-CoA <=> Poly-beta-hydroxybutyrate + n CoA (R04254, EC 2.3.1.304). Catalysed by poly[(R)-3-hydroxyalkanoate] polymerase subunit PhaC: phaC (OU419_02445), phaC (OU419_02455).
2-Hydroxyglutarate <=> 2-Hydroxyglutaryl-CoA. Acetyl-CoA + 2-Hydroxyglutarate <=> Acetate + 2-Hydroxyglutaryl-CoA (R04000, EC 2.8.3.12). Catalysed by glutaconate CoA-transferase, subunit A: OU419_12640; glutaconate CoA-transferase, subunit B: OU419_12645.
Succinyl-CoA <=> Succinate. Succinyl-CoA + Acetate <=> Acetyl-CoA + Succinate (R10343, EC 2.8.3.18). Catalysed by succinyl-CoA:acetate CoA-transferase: OU419_00385.
